Pathway: Arginine and proline metabolism - Emys orbicularis (European pond turtle)
KEGG pathway eob00330
Organism: Emys orbicularis (European pond turtle) (Eukaryotes > Animals > Reptiles > Testudines)
Derived from the reference map by orthology, which does not show that the pathway is active here.
Only part of this genome's gene assignments is listed here.
Class: Metabolism > Amino acid metabolism

Creatine pathway (module M00047, complete in this genome):
Step 1: L-Arginine <=> Guanidinoacetate. L-Arginine + Glycine <=> L-Ornithine + Guanidinoacetate (R00565, EC 2.1.4.1). Catalysed by glycine amidinotransferase: GATM (135884718).
Step 2: Guanidinoacetate => Creatine. S-Adenosyl-L-methionine + Guanidinoacetate <=> S-Adenosyl-L-homocysteine + Creatine (R01883, EC 2.1.1.2). Catalysed by guanidinoacetate N-methyltransferase: GAMT (135894073).
Step 3: Creatine => Phosphocreatine. ATP + Creatine <=> ADP + Phosphocreatine (R01881, EC 2.7.3.2). Catalysed by creatine kinase: CKB (135877316), CKMT2 (135880079), CKMT1A (135884440).
Step 4: Phosphocreatine => Creatinine. Phosphocreatine <=> Creatinine + Orthophosphate (R07420). Non-enzymatic.

Polyamine biosynthesis, arginine => ornithine => putrescine (module M00134, complete in this genome):
Step 1: L-Arginine => L-Ornithine. L-Arginine + H2O <=> L-Ornithine + Urea (R00551, EC 3.5.3.1). Catalysed by arginase: ARG2 (135877762).
Step 2: L-Ornithine => Putrescine. L-Ornithine <=> Putrescine + CO2 (R00670, EC 4.1.1.17). Catalysed by ornithine decarboxylase: ODC1 (135876843).

Proline metabolism (module M00972, partly present):
Step 1: L-Ornithine <=> L-Glutamate 5-semialdehyde. L-Ornithine + 2-Oxoglutarate <=> L-Glutamate 5-semialdehyde + L-Glutamate (R00667, EC 2.6.1.13). Catalysed by ornithine--oxo-acid transaminase: OAT (135881200).
Step 2: L-Glutamate 5-semialdehyde <=> (S)-1-Pyrroline-5-carboxylate. L-Glutamate 5-semialdehyde <=> (S)-1-Pyrroline-5-carboxylate + H2O (R03314). Non-enzymatic.
Step 3: (S)-1-Pyrroline-5-carboxylate <=> L-Proline. L-Proline + NAD+ <=> (S)-1-Pyrroline-5-carboxylate + NADH + H+ (R01248, EC 1.5.1.2). Catalysed by pyrroline-5-carboxylate reductase: PYCR1 (135887658). Alternatively: L-Proline + NADP+ <=> (S)-1-Pyrroline-5-carboxylate + NADPH + H+ (R01251, EC 1.5.1.2). Catalysed by pyrroline-5-carboxylate reductase: PYCR1.
Step 4: L-Proline => (S)-1-Pyrroline-5-carboxylate. Reaction R01253.

Further reactions:
* S-Adenosyl-L-methionine => S-Adenosylmethioninamine. S-Adenosyl-L-methionine + H+ <=> S-Adenosylmethioninamine + CO2 (R00178, EC 4.1.1.50). Catalysed by S-adenosylmethionine decarboxylase: AMD1 (135875719).
* N4-Acetylaminobutanal => 4-Acetamidobutanoate. N4-Acetylaminobutanal + NAD+ + H2O <=> 4-Acetamidobutanoate + NADH + H+ (R05050, EC 1.2.1.3). Catalysed by aldehyde dehydrogenase (NAD+): ALDH2 (135890615); aldehyde dehydrogenase family 9 member A1: ALDH9A1 (135882514); aldehyde dehydrogenase family 7 member A1: ALDH7A1 (135880033).
* L-Arginine => N(omega)-Hydroxyarginine. L-Arginine + Oxygen + NADPH + H+ <=> N(omega)-Hydroxyarginine + NADP+ + H2O (R00558, EC 1.14.13.39). Catalysed by nitric-oxide synthase, brain: NOS1 (135890514); nitric-oxide synthase, inducible: NOS2 (135891021).
* N(omega)-Hydroxyarginine => Nitric oxide. NADPH + 2 N(omega)-Hydroxyarginine + 2 Oxygen + H+ <=> NADP+ + 2 Nitric oxide + 2 L-Citrulline + 2 H2O (R00111, EC 1.14.13.39). Catalysed by nitric-oxide synthase, brain: NOS1; nitric-oxide synthase, inducible: NOS2.
* 4-Aminobutanoate => 4-Guanidinobutanoate. L-Arginine + 4-Aminobutanoate <=> L-Ornithine + 4-Guanidinobutanoate (R01989, EC 2.1.4.1). Catalysed by glycine amidinotransferase: GATM.
* 4-Aminobutanoate => Homocarnosine. Homocarnosine + H2O <=> 4-Aminobutanoate + L-Histidine (R01992, EC 3.4.13.18, 3.4.13.20). Catalysed by beta-Ala-His dipeptidase: CNDP1 (135874061); cytosolic nonspecific dipeptidase: CNDP2 (135874009).
* 4-Aminobutyraldehyde => 4-Aminobutanoate. 4-Aminobutyraldehyde + NADP+ + H2O <=> 4-Aminobutanoate + NADPH + H+ (R01986, EC 1.2.1.3). Catalysed by aldehyde dehydrogenase (NAD+): ALDH2; aldehyde dehydrogenase family 9 member A1: ALDH9A1; aldehyde dehydrogenase family 7 member A1: ALDH7A1.
* 4-Aminobutyraldehyde => 4-Aminobutanoate. 4-Aminobutyraldehyde + NAD+ + H2O <=> 4-Aminobutanoate + NADH + H+ (R02549, EC 1.2.1.3). Catalysed by aldehyde dehydrogenase (NAD+): ALDH2; aldehyde dehydrogenase family 9 member A1: ALDH9A1; aldehyde dehydrogenase family 7 member A1: ALDH7A1.
* Putrescine => N-Acetylputrescine. Acetyl-CoA + Putrescine <=> CoA + N-Acetylputrescine (R01154, EC 2.3.1.57). Catalysed by diamine N-acetyltransferase: SAT1 (135884941).
* S-Adenosylmethioninamine + Spermidine => Spermine. S-Adenosylmethioninamine + Spermidine <=> 5'-Methylthioadenosine + Spermine (R02869, EC 2.5.1.22). Catalysed by spermine synthase: SMS (135877279).
* L-Proline => Hydroxyproline. L-Proline + 2-Oxoglutarate + Oxygen <=> Hydroxyproline + Succinate + CO2 (R01252, EC 1.14.11.2). Catalysed by prolyl 4-hydroxylase: P4HA1 (135880960), P4HA2 (135882637).
* L-1-Pyrroline-3-hydroxy-5-carboxylate => Hydroxyproline. Hydroxyproline + NAD+ <=> L-1-Pyrroline-3-hydroxy-5-carboxylate + NADH + H+ (R03291, EC 1.5.1.2). Catalysed by pyrroline-5-carboxylate reductase: PYCR1.
* L-1-Pyrroline-3-hydroxy-5-carboxylate => Hydroxyproline. Hydroxyproline + NADP+ <=> L-1-Pyrroline-3-hydroxy-5-carboxylate + NADPH + H+ (R03293, EC 1.5.1.2). Catalysed by pyrroline-5-carboxylate reductase: PYCR1.
* L-erythro-4-Hydroxyglutamate => (4R)-4-Hydroxy-2-oxoglutarate. L-erythro-4-Hydroxyglutamate + 2-Oxoglutarate <=> (4R)-4-Hydroxy-2-oxoglutarate + L-Glutamate (R05052, EC 2.6.1.1). Catalysed by aspartate aminotransferase, mitochondrial: GOT2 (135888741).
* D-Proline => 1-Pyrroline-2-carboxylate. D-Proline + Oxygen <=> 1-Pyrroline-2-carboxylate + Hydrogen peroxide (R02894, EC 1.4.3.3). Catalysed by D-amino-acid oxidase: DAO (135890467).

Modules complete in this genome:
* Polyamine biosynthesis, arginine => ornithine => putrescine (M00134)
* Creatine pathway (M00047)
